Organism: Phytophthora palmivora. Proteins placed by automatic annotation (unreviewed entries).

Sub-pathway: 5-aminolevulinate from glycine
Step 1 of 1: 5-aminolevulinate synthase (EC 2.3.1.37). Genes: PHPALM_6572 (A0A2P4YEJ3)
  succinyl-CoA + glycine + H(+) = 5-aminolevulinate + CO2 + CoA [RHEA:12921]

Sub-pathway: coproporphyrinogen-III from 5-aminolevulinate
Step 1 of 4: porphobilinogen synthase (EC 4.2.1.24). Genes: PHPALM_29772 (A0A2P4X6S0)
  2 5-aminolevulinate = porphobilinogen + 2 H2O + H(+) [RHEA:24064]
Step 2 of 4: hydroxymethylbilane synthase (EC 2.5.1.61). Genes: PHPALM_20024 (A0A2P4XFW7)
  4 porphobilinogen + H2O = hydroxymethylbilane + 4 NH4(+) [RHEA:13185]
Step 3 of 4: uroporphyrinogen-III synthase (EC 4.2.1.75). Genes: PHPALM_12004 (A0A2P4Y0U6), PHPALM_6806 (A0A2P4YDX4)
  hydroxymethylbilane = uroporphyrinogen III + H2O [RHEA:18965]

Sub-pathway: protoporphyrin-IX from protoporphyrinogen-IX
Step 1 of 1: protoporphyrinogen oxidase (EC 1.3.3.4). Genes: PHPALM_9810 (A0A2P4Y6A8)
  protoporphyrinogen IX + 3 O2 = protoporphyrin IX + 3 H2O2 [RHEA:25576]

Not placed at a step:
Other members. Genes: PHPALM_5563 (A0A2P4YH14), PHPALM_5106 (A0A2P4YI73), PHPALM_3748 (A0A2P4YLK8)

Pathway: protoporphyrin-IX biosynthesis (porphyrin-containing compound metabolism) in Phytophthora palmivora.
